Pathway: Cysteine and methionine metabolism - Methanobrevibacter ruminantium
KEGG pathway mru00270
Organism: Methanobrevibacter ruminantium (Prokaryotes > Archaea > Methanobacteriota > Methanobrevibacter)
Genes are placed on KEGG's reference pathway by orthology. The organism may not use every step.
Class: Metabolism > Amino acid metabolism

Cysteine and methionine are sulfur-containing amino acids. Cysteine is synthesized from serine through different pathways in different organism groups. In bacteria and plants, cysteine is converted from serine (via acetylserine) by transfer of hydrogen sulfide. In animals, methionine-derived homocysteine is used as sulfur source and its condensation product with serine (cystathionine) is converted to cysteine. Cysteine is metabolized to pyruvate in multiple routes. Methionine is an essential amino acid, which animals cannot synthesize. In bacteria and plants, methionine is synthesized from aspartate. S-Adenosylmethionine (SAM), synthesized from methionine and ATP, is a methyl group donor in many important transfer reactions including DNA methylation for regulation of gene expression. SAM may also be used to regenerate methionine in the methionine salvage pathway.

## Cysteine biosynthesis, serine => cysteine (module M00021, complete in this genome)
1) L-Serine <=> O-Acetyl-L-serine. L-Serine + Acetyl-CoA <=> O-Acetyl-L-serine + CoA (R00586, EC 2.3.1.30). Catalysed by serine O-acetyltransferase: cysE (mru_1573).
2) O-Acetyl-L-serine + Hydrogen sulfide => L-Cysteine. O-Acetyl-L-serine + Hydrogen sulfide <=> L-Cysteine + Acetate (R00897, EC 2.5.1.47). Catalysed by cysteine synthase: cysKM2 (mru_2096), cysKM1 (mru_1574).

## Methionine biosynthesis, aspartate => homoserine => methionine (module M00017, partly present)
1) L-Aspartate => 4-Phospho-L-aspartate. ATP + L-Aspartate <=> ADP + 4-Phospho-L-aspartate (R00480, EC 2.7.2.4). Catalysed by aspartate kinase: ask (mru_1672).
2) 4-Phospho-L-aspartate => L-Aspartate 4-semialdehyde. L-Aspartate 4-semialdehyde + Orthophosphate + NADP+ <=> 4-Phospho-L-aspartate + NADPH + H+ (R02291, EC 1.2.1.11). Catalysed by aspartate-semialdehyde dehydrogenase: asd (mru_1669).
3) L-Aspartate 4-semialdehyde <=> L-Homoserine. L-Homoserine + NAD+ <=> L-Aspartate 4-semialdehyde + NADH + H+ (R01773, EC 1.1.1.3). Catalysed by homoserine dehydrogenase: hom (mru_1140). Alternatively: L-Homoserine + NADP+ <=> L-Aspartate 4-semialdehyde + NADPH + H+ (R01775, EC 1.1.1.3). Catalysed by homoserine dehydrogenase: hom.
4) L-Homoserine <=> O-Succinyl-L-homoserine. Succinyl-CoA + L-Homoserine <=> CoA + O-Succinyl-L-homoserine (R01777, EC 2.3.1.46). Catalysed by homoserine O-acetyltransferase/O-succinyltransferase: metX1 (mru_0611), metX2 (mru_1205).
5) O-Succinyl-L-homoserine => L-Cystathionine. Reaction R03260. No gene is listed for this step.
6) From the product of step 3: L-Homoserine => O-Phospho-L-homoserine. Reaction R01771. No gene is listed for this step.
7) O-Phospho-L-homoserine => L-Cystathionine. Reaction R13363. No gene is listed for this step.
8) L-Cystathionine => L-Homocysteine. L-Cystathionine + H2O <=> L-Homocysteine + Ammonia + Pyruvate (R01286, EC 4.4.1.13). Catalysed by cysteine-S-conjugate beta-lyase: mru_1940.
9) L-Homocysteine => L-Methionine. 5-Methyltetrahydropteroyltri-L-glutamate + L-Homocysteine <=> Tetrahydropteroyltri-L-glutamate + L-Methionine (R04405, EC 2.1.1.14). Catalysed by 5-methyltetrahydropteroyltriglutamate--homocysteine methyltransferase: metE (mru_1620).

## Methionine degradation (module M00035, partly present)
1) L-Methionine => S-Adenosyl-L-methionine. Orthophosphate + Diphosphate + S-Adenosyl-L-methionine <=> ATP + L-Methionine + H2O (R00177, EC 2.5.1.6). Catalysed by S-adenosylmethionine synthetase: metK (mru_0125).
2) S-Adenosyl-L-methionine => S-Adenosyl-L-homocysteine. S-Adenosyl-L-methionine + DNA cytosine <=> S-Adenosyl-L-homocysteine + 5-Methylcytosine in DNA (R04858, EC 2.1.1.37). Catalysed by DNA (cytosine-5)-methyltransferase 1: mru_0026, mru_0027.
3) S-Adenosyl-L-homocysteine => L-Homocysteine. Reaction R00192. No gene is listed for this step.
4) L-Serine + L-Homocysteine => L-Cystathionine. Reaction R01290. No gene is listed for this step.

## Further reactions
  S-Methyl-5-thio-D-ribose 1-phosphate <=> S-Methyl-5-thio-D-ribulose 1-phosphate (R04420, EC 5.3.1.23). Catalysed by methylthioribose-1-phosphate isomerase: mru_1768.
  Methanethiol => L-Methionine. O-Acetyl-L-homoserine + Methanethiol <=> L-Methionine + Acetate (R00651, EC 2.5.1.49). Catalysed by O-acetylhomoserine (thiol)-lyase: mru_1148, mru_1569.
  5'-Methylthioadenosine => 5'-S-Methyl-5'-thioinosine. 5'-Methylthioadenosine + H2O <=> 5'-S-Methyl-5'-thioinosine + Ammonia (R09660, EC 3.5.4.31). Catalysed by 5-methylthioadenosine/S-adenosylhomocysteine deaminase: mru_0087.
  5'-S-Methyl-5'-thioinosine => S-Methyl-5-thio-D-ribose 1-phosphate. 5'-S-Methyl-5'-thioinosine + Orthophosphate <=> Hypoxanthine + S-Methyl-5-thio-D-ribose 1-phosphate (R09668, EC 2.4.2.44). Catalysed by 5'-methylthioinosine phosphorylase: mtnP (mru_0427).
  L-Homocysteine => S-Inosyl-L-homocysteine. S-Inosyl-L-homocysteine + H2O <=> Inosine + L-Homocysteine (R12588, EC 3.13.1.9). Catalysed by S-inosyl-L-homocysteine hydrolase: ahcY (mru_0380).
  S-Inosyl-L-homocysteine => S-Adenosyl-L-homocysteine. S-Adenosyl-L-homocysteine + H2O <=> S-Inosyl-L-homocysteine + Ammonia (R00193, EC 3.5.4.28). Catalysed by 5-methylthioadenosine/S-adenosylhomocysteine deaminase: mru_0087.
  L-Homoserine => O-Acetyl-L-homoserine. Acetyl-CoA + L-Homoserine <=> CoA + O-Acetyl-L-homoserine (R01776, EC 2.3.1.31). Catalysed by homoserine O-acetyltransferase/O-succinyltransferase: metX1, metX2.
  O-Acetyl-L-homoserine => L-Homocysteine. O-Acetyl-L-homoserine + Hydrogen sulfide <=> L-Homocysteine + Acetate (R01287, EC 2.5.1.49). Catalysed by O-acetylhomoserine (thiol)-lyase: mru_1148, mru_1569.
  O-Acetyl-L-homoserine => L-Homocysteine. O-Acetyl-L-homoserine + Thiosulfate + Thioredoxin + H+ <=> L-Homocysteine + Sulfite + Thioredoxin disulfide + Acetate (R02026). Catalysed by O-acetylhomoserine (thiol)-lyase: mru_1148, mru_1569.
  2-Oxobutanoate <=> (S)-2-Aminobutanoate. (S)-2-Aminobutanoate + 2-Oxoglutarate <=> 2-Oxobutanoate + L-Glutamate (R10991, EC 2.6.1.42). Catalysed by branched-chain amino acid aminotransferase: ilvE (mru_2107).
  (S)-2-Aminobutanoate => gamma-L-Glutamyl-L-2-aminobutyrate. ATP + L-Glutamate + (S)-2-Aminobutanoate <=> ADP + Orthophosphate + gamma-L-Glutamyl-L-2-aminobutyrate (R10993, EC 6.3.2.2). Catalysed by glutamate---cysteine ligase: gshF (mru_0465).
  L-Cysteine <=> Pyruvate. L-Cysteine + H2O <=> Hydrogen sulfide + Pyruvate + Ammonia (R00782, EC 4.4.1.13). Catalysed by cysteine-S-conjugate beta-lyase: mru_1940.
  3-Sulfino-L-alanine => 3-Sulfinylpyruvate. 3-Sulfino-L-alanine + 2-Oxoglutarate <=> 3-Sulfinylpyruvate + L-Glutamate (R02619, EC 2.6.1.1). Catalysed by aspartate aminotransferase: mru_0826, mru_0506.
  L-Cysteine <=> Mercaptopyruvate. L-Cysteine + 2-Oxoglutarate <=> Mercaptopyruvate + Glutamate (R00896, EC 2.6.1.1). Catalysed by aspartate aminotransferase: mru_0826, mru_0506.
  L-Cysteate <=> 3-Sulfopyruvate. L-Cysteate + 2-Oxoglutarate <=> 3-Sulfopyruvate + L-Glutamate (R02433, EC 2.6.1.1). Catalysed by aspartate aminotransferase: mru_0826, mru_0506.
  L-Cystine => Thiocysteine. L-Cystine + H2O <=> Pyruvate + Ammonia + Thiocysteine (R02408, EC 4.4.1.13). Catalysed by cysteine-S-conjugate beta-lyase: mru_1940.
  3-Phosphonooxypyruvate <=> 3-Phospho-D-glycerate. 3-Phospho-D-glycerate + NAD+ <=> 3-Phosphonooxypyruvate + NADH + H+ (R01513, EC 1.1.1.95). Catalysed by D-3-phosphoglycerate dehydrogenase / 2-oxoglutarate reductase: serA (mru_0678).
  O-Phospho-L-serine => L-Cysteine. O-Phospho-L-serine + Hydrogen sulfide <=> L-Cysteine + Orthophosphate (R07274, EC 2.5.1.47). Catalysed by cysteine synthase: cysKM2, cysKM1.
  (2R)-3-Sulfolactate <=> 3-Sulfopyruvate. (2R)-3-Sulfolactate + NAD+ <=> 3-Sulfopyruvate + NADH + H+ (R07136, EC 1.1.1.37). Catalysed by malate dehydrogenase: mdh (mru_1255).

## Modules complete in this genome
  Cysteine biosynthesis, serine => cysteine (M00021)
